MapMan bin: Phytohormone action > cytokinin > perception and signal transduction > B-type ARR response activator
Species: Carica papaya
Database: MapMan bin assignment (PLAZA 5.0)
Identifier: 11.4.2.4
Parent bin: Phytohormone action > cytokinin > perception and signal transduction

Genes assigned to this bin (8):
Cpa.g.sc107.3, Cpa.g.sc127.10, Cpa.g.sc2.186, Cpa.g.sc2.187, Cpa.g.sc233.20, Cpa.g.sc46.117, Cpa.g.sc86.17, Cpa.g.sc9.105
